UDP-N-acetyl-alpha-D-glucosamine biosynthesis in Phytopseudomonas flavescens

Class: Nucleotide-sugar biosynthesis. Proteins placed by automatic annotation (unreviewed entries).

Sub-pathway: UDP-N-acetyl-alpha-D-glucosamine from N-acetyl-alpha-D-glucosamine 1-phosphate
Step 1 of 1: UDP-N-acetylglucosamine diphosphorylase (EC 2.7.7.23); glucosamine-1-phosphate N-acetyltransferase (EC 2.3.1.157). Genes: glmU (FHR27_004103, A0A7Y9XQC8)
  N-acetyl-alpha-D-glucosamine 1-phosphate + UTP + H(+) = UDP-N-acetyl-alpha-D-glucosamine + diphosphate [RHEA:13509]
  alpha-D-glucosamine 1-phosphate + acetyl-CoA = N-acetyl-alpha-D-glucosamine 1-phosphate + CoA + H(+) [RHEA:13725]
